UMP biosynthesis via salvage pathway in Marnyiella aurantia

Class: Pyrimidine metabolism. Proteins placed by automatic annotation (unreviewed entries).

Sub-pathway: UMP from uridine
Step 1 of 1: uridine/cytidine kinase (EC 2.7.1.48). Genes: udk (H2507_03670, A0A7D7LMF1)
  cytidine + ATP = CMP + ADP + H(+) [RHEA:24674]
  uridine + ATP = UMP + ADP + H(+) [RHEA:16825]
